GMP biosynthesis in Thelohanellus kitauei

Class: Purine metabolism. Proteins placed by automatic annotation (unreviewed entries).

Other members. Genes: RF11_03014 (A0A0C2N2P5), RF11_00703 (A0A0C2NEA5)
